MapMan bin: Protein translocation > mitochondrion > inner mitochondrion membrane presequence-dependent insertion system
Species: Malus domestica
Database: MapMan bin assignment (PLAZA 5.0)
Identifier: 23.2.5
Parent bin: Protein translocation > mitochondrion
Child terms with annotated genes: Protein translocation > mitochondrion > inner mitochondrion membrane presequence-dependent insertion system > membrane insertase (Oxa1) (2)

Protein translocation > mitochondrion > inner mitochondrion membrane presequence-dependent insertion system > membrane insertase (Oxa1) (2):
- MD06G1106300
- MD07G1148500
